Organism: Lipotes vexillifer. Proteins placed by automatic annotation (unreviewed entries).

Sub-pathway: 7,8-dihydroneopterin triphosphate from GTP
Step 1 of 1: GTP cyclohydrolase I (EC 3.5.4.16). Genes: GCH1 (A0A340WFU4)
  GTP + H2O = 7,8-dihydroneopterin 3'-triphosphate + formate + H(+) [RHEA:17473]

Pathway: 7,8-dihydroneopterin triphosphate biosynthesis (cofactor biosynthesis) in Lipotes vexillifer.
